Organism: Nocardia brasiliensis ATCC 700358. Proteins placed by automatic annotation (unreviewed entries).

Sub-pathway: ppGpp from GTP
Step 1 of 2: GTP diphosphokinase (EC 2.7.6.5). Genes: O3I_028645 (K0EV47)
  GTP + ATP = guanosine 3'-diphosphate 5'-triphosphate + AMP [RHEA:22088]

Pathway: ppGpp biosynthesis (purine metabolism) in Nocardia brasiliensis ATCC 700358.
